Histidine metabolism in unclassified Clostridiales 5 (metagenomic species pangenome msp_1302)
Subsystem of Gut microbiome atlas model msp_1302, a genome-scale metabolic model of unclassified Clostridiales 5 (metagenomic species pangenome msp_1302). It holds 4 reactions.
The model file names no subsystems; reactions are grouped by the subsystem or pathway that their identifiers have in BiGG, VMH, KEGG or MetaCyc, so a group may be only a fragment of its pathway.

1. L-Histidine:beta-alanine ligase (AMP-forming) (rxn00864), EC 6.3.2.11
   ATP + beta-Alanine + L-Histidine → PPi + AMP + Carnosine  (cytosol)

2. L-Histidinol-phosphate phosphohydrolase (rxn02160), EC 3.1.3.15
   H2O + L-histidinol-phosphate → Phosphate + H+ + L-Histidinol  (cytosol)

3. N(pai)-Methyl-L-histidine:beta-alanine ligase (AMP-forming) (rxn02352), EC 3.4.13.20, 6.3.2.11
   ATP + beta-Alanine + 1-Methylhistidine → PPi + AMP + Anserine  (cytosol)

4. D-erythro-1-(Imidazol-4-yl)glycerol 3-phosphate hydro-lyase (rxn02473), EC 4.2.1.19
   D-erythro-imidazol-glycerol-phosphate → H2O + imidazole acetol-phosphate  (cytosol)